Vancomycin resistance - Legionella israelensis
KEGG pathway lib01502
Organism: Legionella israelensis (Prokaryotes > Bacteria > other Gammaproteobacteria > Legionella)
The steps and any description are KEGG's general ones. This genome's genes are matched to them by orthology.
Class: Human Diseases > Drug resistance: antimicrobial

Vancomycin (VCM) is a glycopeptide antibiotic agent that inhibits the synthesis of peptidolgycan in the production of bacterial cell walls. It is active in most Gram-positive bacteria and acts by binding to the D-Ala-D-Ala C-terminus of pentapeptide, thus blocking the addition of subunits to the peptidoglycan backbone. The resistance to VCM was first described among enterococci in the late 1980s in Europe. Subsequently, vancomycin-resistant enteococci (VRE) have been observed in many countries. The genes encoding resistance are carried on plasmids that can tranfer themselves from cell to cell and on tranponsons that can jump from plamids to the chromosome. Up to now, at least six resistance operon types are characterized, namely VanA, VanB, VanC, VanD, VanE and VanG. The VanA and VanB operons are detected on plasmids or in the chromosome, whereas the rest are found in the chromosome. In addition, Streptomyces, which is non-pathogenic, non-glycopeptide-producing actinomycete, also shows high-level resistance to VCM. In Streptomyces, novel genes (vanK and vanJ) are characterized with no counterparts found in the resistance clusters of pathogenic bacteria. The expression of vancomycin resistance pathway is induced by the VanS-VanR two component system, and D-Ala-D-Lac or D-Ala-D-Ser dipsipeptides are formed in place of D-Ala-D-Ala dipeptide. Thus, VCM cannot bind to pentadepsipeptide[D-Lac] or pentadepsipeptide[D-Ser]. The D-Ala-D-Lac variation shows high levels of resistance to VCM, especially in VanA type, wheras the D-Ala-D-Ser variation shows low levels of resistance. The modified pepidoglycan can interact with cross-linking enzymes (PBPs), thus cell wall is successfully formed.

Genes
- E4T55_02960: D-alanyl-D-alanine dipeptidase [K08641; EC 3.4.13.22]
- E4T55_04825: D-alanine--D-alanine ligase [K01921; EC 6.3.2.4]
- alr (E4T55_12840): alanine racemase [K01775; EC 5.1.1.1]
- E4T55_04855: UDP-N-acetylmuramoyl-tripeptide--D-alanyl-D-alanine ligase [K01929; EC 6.3.2.10]
- E4T55_04850: phospho-N-acetylmuramoyl-pentapeptide-transferase [K01000; EC 2.7.8.13]
- E4T55_01930: undecaprenyldiphospho-muramoylpentapeptide beta-N-acetylglucosaminyltransferase [K02563; EC 2.4.1.227]
